Organism: Treponema pallidum sub pallidum Sea 81-4, genome GCF_000604125.1 (Spirochaetota); 10 of 21 orthologous groups of one pathway present.

- TufA, Translation elongation factor EF-Tu, a GTPase (COG0050): TPSEA814_RS00945 (WP_010881634.1, 395 aa)
- Pth, Peptidyl-tRNA hydrolase (COG0193; EC 3.1.1.29): TPSEA814_RS05000 (WP_010882455.1, 202 aa)
  an N-acyl-L-alpha-aminoacyl-tRNA + H2O = an N-acyl-L-amino acid + a tRNA + H(+)
- PrfA, Protein chain release factor RF1 (COG0216): TPSEA814_RS00250 (WP_012460512.1, 351 aa)
- Efp, Translation elongation factor P (EF-P)/translation initiation factor 5A (eIF-5A) (COG0231): TPSEA814_RS02580 (WP_010881973.1, 187 aa)
- Tsf, Translation elongation factor EF-Ts (COG0264): TPSEA814_RS02990 (WP_010882051.1, 290 aa)
- InfC, Translation initiation factor IF-3 (COG0290): TPSEA814_RS04215 (WP_010882294.1, 179 aa)
- InfA, Translation initiation factor IF-1 (COG0361): TPSEA814_RS00475 (WP_010881546.1, 72 aa)
- FusA, Translation elongation factor EF-G, a GTPase (COG0480): TPSEA814_RS02210 (WP_010881898.1, 683 aa), TPSEA814_RS03805 (WP_010882212.1, 695 aa)
- InfB, Translation initiation factor IF-2, a GTPase (COG0532): TPSEA814_RS04405 (WP_010882334.1, 842 aa)
- PrfB, Protein chain release factor PrfB (COG1186): TPSEA814_RS02845 (WP_099156385.1, 373 aa)
Not found in this genome: SUI1 (COG0023), SUI2 (COG1093), GCD2 (COG1184), eRF1 (COG1503), GCD7 (COG1601), TIF6 (COG1976), EFB1 (COG2092), SelB (COG3276), PrfC (COG4108), TEF1 (COG5256), GCD11 (COG5257)

Pathway or system: Translation factors.
